Methane metabolism - Paraburkholderia hospita
KEGG pathway phs00680
Organism: Paraburkholderia hospita (Prokaryotes > Bacteria > Betaproteobacteria > Paraburkholderia)
Genes are placed on KEGG's reference pathway by orthology. The organism may not use every step.
Class: Metabolism > Energy metabolism

Methane is metabolized principally by methanotrophs and methanogens in the global carbon cycle. Methanotrophs consume methane as the only source of carbon, while methanogens produce methane as a metabolic byproduct. Methylotrophs, which are microorganisms that can obtain energy for growth by oxidizing one-carbon compounds, such as methanol and methane, are situated between methanotrophs and methanogens. Methanogens can obtain energy for growth by converting a limited number of substrates to methane under anaerobic conditions. Three types of methanogenic pathways are known: CO2 to methane, methanol to methane, and acetate to methane. Methanogens use 2-mercaptoethanesulfonate (CoM; coenzyme M) as the terminal methyl carrier in methanogenesis and have four enzymes for CoM biosynthesis. Coenzyme B-Coenzyme M heterodisulfide reductase (Hdr), requiring for the final reaction steps of methanogenic pathway, is divided into two types: cytoplasmic HdrABC in most methanogens and membrane-bound HdrED in Methanosarcina species. In methanotrophs and methyltrophs methane is oxidized to form formaldehyde, which is at the diverging point for further oxidation to CO2 for energy source and assimilation for biosynthesis. There are three pathways that convert formaldehyde to C2 or C3 compounds: serine pathway, ribulose monophosphate pathway, and xylulose monophosphate pathway. The first two pathways are found in prokaryotes and the third is found in yeast. As a special case of methylotrophs, various amines can be used as carbon sources in trimethylamine metabolism.

Serine biosynthesis, glycerate-3P => serine (module M00020, complete in this genome)
(1) 3-Phospho-D-glycerate => 3-Phosphonooxypyruvate. 3-Phospho-D-glycerate + NAD+ <=> 3-Phosphonooxypyruvate + NADH + H+ (R01513, EC 1.1.1.95). Catalysed by D-3-phosphoglycerate dehydrogenase / 2-oxoglutarate reductase: C2L64_07805, C2L64_00125, C2L64_49480.
(2) 3-Phosphonooxypyruvate => O-Phospho-L-serine. O-Phospho-L-serine + 2-Oxoglutarate <=> 3-Phosphonooxypyruvate + L-Glutamate (R04173, EC 2.6.1.52). Catalysed by phosphoserine aminotransferase: C2L64_04115.
(3) O-Phospho-L-serine => L-Serine. O-Phospho-L-serine + H2O <=> L-Serine + Orthophosphate (R00582, EC 3.1.3.3). Catalysed by phosphoserine phosphatase: serB (C2L64_08975).

Formaldehyde assimilation, serine pathway (module M00346, partly present)
(1) Glycine => L-Serine. 5,10-Methylenetetrahydrofolate + Glycine + H2O <=> Tetrahydrofolate + L-Serine (R00945, EC 2.1.2.1). Catalysed by glycine hydroxymethyltransferase: glyA (C2L64_21735), glyA (C2L64_34980), glyA (C2L64_26950), glyA (C2L64_14610), glyA (C2L64_23070).
(2) L-Serine => Hydroxypyruvate. L-Serine + Glyoxylate <=> Hydroxypyruvate + Glycine (R00588, EC 2.6.1.45). Catalysed by alanine-glyoxylate transaminase / serine-glyoxylate transaminase / serine-pyruvate transaminase: C2L64_32525, C2L64_21730, C2L64_14500.
(3) Hydroxypyruvate => D-Glycerate. D-Glycerate + NAD+ <=> Hydroxypyruvate + NADH + H+ (R01388, EC 1.1.1.29). Catalysed by glycerate dehydrogenase: C2L64_21725, C2L64_35785.
(4) D-Glycerate => 2-Phospho-D-glycerate. Reaction R08572. No gene is listed for this step.
(5) 2-Phospho-D-glycerate <=> Phosphoenolpyruvate. 2-Phospho-D-glycerate <=> Phosphoenolpyruvate + H2O (R00658, EC 4.2.1.11). Catalysed by enolase 1/2/3: C2L64_07785, C2L64_06030.
(6) Phosphoenolpyruvate => Oxaloacetate. Orthophosphate + Oxaloacetate <=> H2O + Phosphoenolpyruvate + CO2 (R00345, EC 4.1.1.31). Catalysed by phosphoenolpyruvate carboxylase: C2L64_21710, C2L64_12250.
(7) Oxaloacetate => (S)-Malate. (S)-Malate + NAD+ <=> Oxaloacetate + NADH + H+ (R00342, EC 1.1.1.37). Catalysed by malate dehydrogenase: C2L64_31960.
(8) (S)-Malate => L-Malyl-CoA. ATP + (S)-Malate + CoA <=> ADP + Orthophosphate + L-Malyl-CoA (R01256, EC 6.2.1.9). Catalysed by malate-CoA ligase subunit alpha: C2L64_21715; malate-CoA ligase subunit beta: C2L64_21720.
(9) L-Malyl-CoA => Glyoxylate. L-Malyl-CoA <=> Acetyl-CoA + Glyoxylate (R00473, EC 4.1.3.24). Catalysed by malyl-CoA/(S)-citramalyl-CoA lyase: C2L64_21705.
(10) Glyoxylate => Glycine. Reaction R00588 (C2L64_32525, C2L64_21730, C2L64_14500), as in step 2 of module M00346.

Methanofuran biosynthesis (module M00935, partly present)
(1) D-Glyceraldehyde 3-phosphate => (5-Formylfuran-3-yl)methyl phosphate. (5-Formylfuran-3-yl)methyl phosphate + Orthophosphate + 2 H2O <=> 2 D-Glyceraldehyde 3-phosphate (R10935, EC 4.2.3.153). Catalysed by (5-formylfuran-3-yl)methyl phosphate synthase: C2L64_38215, C2L64_21780.
(2) (5-Formylfuran-3-yl)methyl phosphate => [5-(Aminomethyl)furan-3-yl]methyl phosphate. Reaction R11038. No gene is listed for this step.
(3) [5-(Aminomethyl)furan-3-yl]methyl phosphate => [5-(Aminomethyl)furan-3-yl]methyl diphosphate. [5-(Aminomethyl)furan-3-yl]methyl phosphate + ATP <=> [5-(Aminomethyl)furan-3-yl]methyl diphosphate + ADP (R11039, EC 2.7.4.31). Catalysed by 5-(aminomethyl)-3-furanmethanol phosphate kinase: C2L64_38210, C2L64_21775.
(4) New starting compound: L-Tyrosine => Tyramine. Reaction R00736. No gene is listed for this step.
(5) Tyramine => gamma-Glutamyltyramine. ATP + Tyramine + L-Glutamate <=> ADP + Orthophosphate + gamma-Glutamyltyramine (R10902, EC 6.3.4.24). Catalysed by tyramine---L-glutamate ligase: C2L64_21765.
(6) [5-(Aminomethyl)furan-3-yl]methyl diphosphate + gamma-Glutamyltyramine => (4-{4-[2-(gamma-L-Glutamylamino)ethyl]phenoxymethyl}furan-2-yl)methanamine. [5-(Aminomethyl)furan-3-yl]methyl diphosphate + gamma-Glutamyltyramine <=> (4-{4-[2-(gamma-L-Glutamylamino)ethyl]phenoxymethyl}furan-2-yl)methanamine + Diphosphate (R11040, EC 2.5.1.131). Catalysed by (4-(4-[2-(gamma-L-glutamylamino)ethyl]phenoxymethyl)furan-2-yl)methanamine synthase: C2L64_38205, C2L64_21770.

Formaldehyde assimilation, xylulose monophosphate pathway (module M00344, partly present)
(1) Formaldehyde => Glycerone. Reaction R01440. No gene is listed for this step.
(2) Glycerone => Glycerone phosphate. Reaction R01011. No gene is listed for this step.
(3) Glycerone phosphate <=> D-Fructose 1,6-bisphosphate. D-Fructose 1,6-bisphosphate <=> Glycerone phosphate + D-Glyceraldehyde 3-phosphate (R01068, EC 4.1.2.13). Catalysed by fructose-bisphosphate aldolase, class I: C2L64_22310; fructose-bisphosphate aldolase, class II: C2L64_02550.
(4) D-Fructose 1,6-bisphosphate => D-Fructose 6-phosphate. D-Fructose 1,6-bisphosphate + H2O <=> D-Fructose 6-phosphate + Orthophosphate (R00762, EC 3.1.3.11). Catalysed by fructose-1,6-bisphosphatase I / sedoheptulose-1,7-bisphosphatase: C2L64_38245, C2L64_21840; fructose-1,6-bisphosphatase I: C2L64_03820.

Further reactions
* CO2 => Formylmethanofuran. Formylmethanofuran + 2 Oxidized ferredoxin + H2O <=> Methanofuran + 2 Reduced ferredoxin + CO2 + 2 H+ (R03015, EC 1.2.7.12). Catalysed by formylmethanofuran dehydrogenase subunit A: C2L64_21755, C2L64_38185; formylmethanofuran dehydrogenase subunit B: C2L64_21760, C2L64_38190; formylmethanofuran dehydrogenase subunit C: C2L64_21745, C2L64_38175.
* Formylmethanofuran => 5-Formyl-5,6,7,8-tetrahydromethanopterin. Formylmethanofuran + 5,6,7,8-Tetrahydromethanopterin <=> Methanofuran + 5-Formyl-5,6,7,8-tetrahydromethanopterin (R03390, EC 2.3.1.101). Catalysed by formylmethanofuran--tetrahydromethanopterin N-formyltransferase: fhcD (C2L64_21750), fhcD (C2L64_38180).
* 5-Formyl-5,6,7,8-tetrahydromethanopterin <=> 5,10-Methenyltetrahydromethanopterin. 5,10-Methenyltetrahydromethanopterin + H2O <=> 5-Formyl-5,6,7,8-tetrahydromethanopterin + H+ (R03464, EC 3.5.4.27). Catalysed by methenyltetrahydromethanopterin cyclohydrolase: C2L64_38295, C2L64_21815.
* Acetate <=> Acetyl phosphate. ATP + Acetate <=> ADP + Acetyl phosphate (R00315, EC 2.7.2.1). Catalysed by acetate kinase: C2L64_28860.
* Acetyl phosphate <=> Acetyl-CoA. Acetyl-CoA + Orthophosphate <=> CoA + Acetyl phosphate (R00230, EC 2.3.1.8). Catalysed by phosphate acetyltransferase: C2L64_28855.
* Acetate <=> Acetyl-CoA. ATP + Acetate + CoA <=> AMP + Diphosphate + Acetyl-CoA (R00235, EC 6.2.1.1). Catalysed by acetyl-CoA synthetase: C2L64_28080, C2L64_10990, acs (C2L64_11060), acs (C2L64_21175).
* (2R)-3-Sulfolactate => 3-Sulfopyruvate. (2R)-3-Sulfolactate + NAD+ <=> 3-Sulfopyruvate + NADH + H+ (R07136, EC 1.1.1.37). Catalysed by malate dehydrogenase: C2L64_31960.
* Methanol => Formaldehyde. Methanol + 2 Ferricytochrome cL <=> Formaldehyde + 2 Ferrocytochrome cL + 2 H+ (R01146, EC 1.1.2.10). Catalysed by lanthanide-dependent methanol dehydrogenase: C2L64_38320.
* L-Serine => 5,10-Methylenetetrahydromethanopterin. L-Serine + 5,6,7,8-Tetrahydromethanopterin <=> 5,10-Methylenetetrahydromethanopterin + Glycine + H2O (R09099, EC 2.1.2.1). Catalysed by glycine hydroxymethyltransferase: glyA.
* 5,10-Methylenetetrahydromethanopterin => 5,10-Methenyltetrahydromethanopterin. 5,10-Methylenetetrahydromethanopterin + NADP+ <=> 5,10-Methenyltetrahydromethanopterin + NADPH (R08059, EC 1.5.1.-). Catalysed by methylene-tetrahydromethanopterin dehydrogenase: C2L64_38305, C2L64_21825.
* 2-Phospho-D-glycerate <=> 3-Phospho-D-glycerate (R01518, EC 5.4.2.11). Catalysed by 2,3-bisphosphoglycerate-dependent phosphoglycerate mutase: C2L64_01510; 2,3-bisphosphoglycerate-dependent phosphoglycerate mutase: C2L64_15310.
* Formate => CO2. Formate + NAD+ <=> H+ + CO2 + NADH (R00519, EC 1.17.1.9). Catalysed by formate dehydrogenase: C2L64_25855, C2L64_43050; formate dehydrogenase major subunit: C2L64_04045, C2L64_20120, fdnG (C2L64_20125); formate dehydrogenase iron-sulfur subunit: fdxH (C2L64_20130), fdxH (C2L64_42130), C2L64_04050; formate dehydrogenase subunit delta: C2L64_04040; formate dehydrogenase subunit gamma: C2L64_20135, C2L64_42125, C2L64_04055.
* Formylmethanofuran => Formate. Formylmethanofuran + H2O <=> Formate + Methanofuran (R08060, EC 1.2.7.12). Catalysed by formylmethanofuran dehydrogenase subunit A: C2L64_21755, C2L64_38185; formylmethanofuran dehydrogenase subunit B: C2L64_21760, C2L64_38190; formylmethanofuran dehydrogenase subunit C: C2L64_21745, C2L64_38175.
* Pyruvate => Phosphoenolpyruvate. ATP + Pyruvate + H2O <=> AMP + Phosphoenolpyruvate + Orthophosphate (R00199, EC 2.7.9.2). Catalysed by pyruvate, water dikinase: C2L64_06675.
* Methylamine => Formaldehyde. Methylamine + H2O + 2 Amicyanin <=> Formaldehyde + Ammonia + 2 Reduced amicyanin + 2 H+ (R00606, EC 1.4.9.1). Catalysed by methylamine dehydrogenase light chain: C2L64_30725; methylamine dehydrogenase heavy chain: C2L64_30710.
* Formaldehyde => Formate. Formaldehyde + NAD+ + H2O <=> Formate + NADH + H+ (R00604, EC 1.2.1.46). Catalysed by glutathione-independent formaldehyde dehydrogenase: fdhA (C2L64_26975).
* S-(Hydroxymethyl)glutathione => S-Formylglutathione. S-(Hydroxymethyl)glutathione + NAD+ <=> S-Formylglutathione + NADH + H+ (R06983, EC 1.1.1.284). Catalysed by S-(hydroxymethyl)glutathione dehydrogenase / alcohol dehydrogenase: C2L64_02675.
* S-Formylglutathione => Formate. S-Formylglutathione + H2O <=> Formate + Glutathione (R00527, EC 3.1.2.12). Catalysed by S-formylglutathione hydrolase: fghA (C2L64_02680).
* 5,6,7,8-Tetrahydromethanopterin + Formaldehyde => 5,10-Methylenetetrahydromethanopterin. 5,6,7,8-Tetrahydromethanopterin + Formaldehyde <=> 5,10-Methylenetetrahydromethanopterin + H2O (R08058, EC 4.2.1.147). Catalysed by 5,6,7,8-tetrahydromethanopterin hydro-lyase: fae (C2L64_38280), fae (C2L64_32370), fae (C2L64_25890).
* Methylamine => N-Methyl-L-glutamate. Methylamine + L-Glutamate <=> Ammonia + N-Methyl-L-glutamate (R01586, EC 2.1.1.21). Catalysed by methylamine---glutamate N-methyltransferase subunit A: C2L64_21680; methylamine---glutamate N-methyltransferase subunit B: C2L64_21685; methylamine---glutamate N-methyltransferase subunit C: C2L64_21690.
* Dimethylamine => Methylamine. Dimethylamine + H2O + Electron-transferring flavoprotein <=> Methylamine + Formaldehyde + Reduced electron-transferring flavoprotein (R01588, EC 1.5.8.1). Catalysed by dimethylamine/trimethylamine dehydrogenase: C2L64_21885.
* Trimethylamine => Dimethylamine. Trimethylamine + H2O + Electron-transferring flavoprotein <=> Dimethylamine + Formaldehyde + Reduced electron-transferring flavoprotein (R02511, EC 1.5.8.2). Catalysed by dimethylamine/trimethylamine dehydrogenase: C2L64_21885.

Other genes on the map
* C2L64_30310: VWA domain-containing protein [K16257]
* C2L64_30315: MxaK protein [K16258]
* C2L64_30320: VWA domain-containing protein [K16259]

Compounds on the reference map, across all species
CO2; Pyruvate; Acetyl-CoA; Acetate; Oxaloacetate; Glycine; Glyoxylate; Formate; L-Serine; Formaldehyde; Phosphoenolpyruvate; L-Tyrosine; D-Fructose 6-phosphate; Tetrahydrofolate; Glycerone phosphate; D-Glyceraldehyde 3-phosphate; Methanol; 5,10-Methylenetetrahydrofolate; (S)-Malate; Hydroxypyruvate; Glycerone; 3-Phospho-D-glycerate; D-Ribulose 5-phosphate; Methylamine; Acetyl phosphate; D-Xylulose 5-phosphate; CO; D-Glycerate; 2-Oxoadipate; D-Fructose 1,6-bisphosphate; Tyramine; Dimethylamine; Trimethylamine; Sulfoacetaldehyde; 2-Phospho-D-glycerate; Methanofuran; Coenzyme F420; Formylmethanofuran; O-Phospho-L-serine; S-Formylglutathione; N-Methyl-L-glutamate; Reduced coenzyme F420; Trimethylamine N-oxide; 5,6,7,8-Tetrahydromethanopterin; 5-Formyl-5,6,7,8-tetrahydromethanopterin; Methane; 3-Phosphonooxypyruvate; Coenzyme M; 2-(Methylthio)ethanesulfonate; 5,10-Methenyltetrahydromethanopterin; L-Malyl-CoA; 5,10-Methylenetetrahydromethanopterin; 5-Methyl-5,6,7,8-tetrahydromethanopterin; Coenzyme B; 5-Amino-6-(1-D-ribitylamino)uracil; Coenzyme M 7-mercaptoheptanoylthreonine-phosphate heterodisulfide; 3-Sulfopyruvate; D-arabino-Hex-3-ulose 6-phosphate; (2R)-O-Phospho-3-sulfolactate; (2R)-3-Sulfolactate; S-(Hydroxymethyl)glutathione; (R)-(Homo)2-citrate; 2-Oxopimelate; 2-Oxosuberate; 7-Oxoheptanoic acid; 7-Mercaptoheptanoic acid; 7-Mercaptoheptanoylthreonine; (-)-threo-Iso(homo)2-citrate; (R)-(Homo)3-citrate; (-)-threo-Iso(homo)3-citrate; 5-Methyl-H4SPT; Tetrahydrosarcinapterin; Coenzyme F420-3; Coenzyme F420-1; Coenzyme F420-0; 7,8-Didemethyl-8-hydroxy-5-deazariboflavin; (2S)-Lactyl-2-diphospho-5'-guanosine; (2S)-2-Phospholactate; cis-(Homo)2-aconitate; cis-(Homo)3-aconitate; gamma-Glutamyltyramine; (5-Formylfuran-3-yl)methyl phosphate; [5-(Aminomethyl)furan-3-yl]methyl phosphate; [5-(Aminomethyl)furan-3-yl]methyl diphosphate; (4-{4-[2-(gamma-L-Glutamylamino)ethyl]phenoxymethyl}furan-2-yl)methanamine; 5-Amino-5-(4-hydroxybenzyl)-6-(D-ribitylimino)-5,6-dihydrouracil; Dehydro coenzyme F420-0; Enolpyruvoyl-2-diphospho-5'-guanosine

Modules complete in this genome
* Serine biosynthesis, glycerate-3P => serine (M00020)

Related pathways
* Glycolysis / Gluconeogenesis; Pentose phosphate pathway; Glycine, serine and threonine metabolism; Lysine biosynthesis; Glyoxylate and dicarboxylate metabolism; Other carbon fixation pathways; Riboflavin metabolism; Folate biosynthesis; Nitrogen metabolism; Sulfur metabolism
